Carbohydrate metabolism > starch metabolism > degradation > maltose metabolism
Chenopodium quinoa, MapMan bin assignment (PLAZA 5.0)

Identifier: 3.2.3.5
Parent bin: Carbohydrate metabolism > starch metabolism > degradation
Child terms with annotated genes: Carbohydrate metabolism > starch metabolism > degradation > maltose metabolism > cytosolic glucanotransferase (DPE2) (2); Carbohydrate metabolism > starch metabolism > degradation > maltose metabolism > cytosolic alpha-glucan phosphorylase (2)

Carbohydrate metabolism > starch metabolism > degradation > maltose metabolism > cytosolic glucanotransferase (DPE2) (2):
LOC110711798, LOC110714985

Carbohydrate metabolism > starch metabolism > degradation > maltose metabolism > cytosolic alpha-glucan phosphorylase (2):
AUR62001699 LOC110683405
